EMBL GEMs Desulfovibrio bastinii DSM 16055: Pentose phosphate pathway
Organism: Desulfovibrio bastinii DSM 16055
7 reactions and 5 genes.
The model file names no subsystems; reactions are grouped by the subsystem or pathway that their identifiers have in BiGG, VMH, KEGG or MetaCyc, so a group may be only a fragment of its pathway.

reaction | equation | compartment | EC | gene rule | PMID
Sedoheptulose 1,7-bisphosphate D-glyceraldehyde-3-phosphate-lyase | Sedoheptulose 1,7-bisphosphate ⇌ Dihydroxyacetone phosphate + D-Erythrose 4-phosphate | cytosol | 4.1.2.13 | - | -
Transaldolase | Glyceraldehyde 3-phosphate + Sedoheptulose 7-phosphate ⇌ D-Erythrose 4-phosphate + D-Fructose 6-phosphate | cytosol | 2.2.1.2 | WP_027177488.1 | -
Transketolase | D-Erythrose 4-phosphate + D-Xylulose 5-phosphate ⇌ D-Fructose 6-phosphate + Glyceraldehyde 3-phosphate | cytosol | 2.2.1.1 | WP_027179005.1 | -
Transketolase | Alpha-D-Ribose 5-phosphate + D-Xylulose 5-phosphate ⇌ Glyceraldehyde 3-phosphate + Sedoheptulose 7-phosphate | cytosol | 2.2.1.1 | WP_027179005.1 | -
Ribose-5-phosphate isomerase | Alpha-D-Ribose 5-phosphate ⇌ D-Ribulose 5-phosphate | cytosol | 5.3.1.6 | WP_027179004.1 | -
Ribulose 5-phosphate 3-epimerase | D-Ribulose 5-phosphate ⇌ D-Xylulose 5-phosphate | cytosol | 5.1.3.1 | WP_027179228.1 | -
Sedoheptulose-bisphosphatase | H2O + Sedoheptulose 1,7-bisphosphate → Phosphate + Sedoheptulose 7-phosphate | cytosol | 3.1.3.37 | WP_027178668.1 | -